Clusters of the STRING functional association network
Organism: Eubacterium ramulus
Each line gives the genes, then the name.

CUM82608.1, CUN00529.1, CUN00548.1, CUN00697.1, CUN12711.1, CUN12896.1, aprX_2, cotS, CUN22242.1, CUN25469.1, CUN25959.1 -> Mixed, incl. LysM domain, and Virion
CUN00529.1, CUN00548.1, CUN12711.1, CUN12896.1, cotS, CUN22242.1 -> Mixed, incl. LysM domain, and Virion
secG, misCA, CUN06325.1, secA_2, secDF -> Translocation
ssuB_1, ssuC_1, ssuB_2, ssuC_2, ssuA, CUN18744.1 -> SsuA/THI5-like, and Sulfur metabolism
CUM79630.1, cymR, CUM79664.1, CUM79680.1, mepA_9, CUM89850.1, prkC_2, CUM89894.1, CUM89908.1, ybhF_1, CUM89951.1, CUM89967.1, CUN19675.1 -> Mixed, incl. Protein serine/threonine kinase activity, and Transcription regulator Rrf2
CUM89850.1, prkC_2, CUM89894.1, CUM89908.1, ybhF_1, CUM89951.1, CUM89967.1 -> Mixed, incl. Protein kinase domain, and ABC-2 family transporter protein
CUM79630.1, cymR, CUM79664.1, CUM79680.1, CUN19675.1 -> Mixed, incl. Transcription regulator Rrf2, and Domain of unknown function DUF6273
CUN17501.1, CUN17539.1, greA_2, CUN17595.1, dus_2 -> Mixed, incl. Enzyme binding, and DUS-like, FMN-binding domain
smc, scpB, scpA, CUM93388.1, CUM93406.1, parB_2, soj_2, noc_3, soj_4, CUN08780.1, CUN08821.1, CUN08837.1, CUN27376.1, parB_4, soj_7, symE_2, CUN27412.1 -> Mixed, incl. Chromosome segregation, and AAA domain
smc, scpB, scpA, CUM93388.1, CUM93406.1, parB_2, soj_2, CUN27376.1, parB_4, soj_7, symE_2, CUN27412.1 -> Mixed, incl. Chromosome partition, and ParB-like nuclease domain
smc, scpB, scpA, CUM93388.1, CUM93406.1, parB_2, soj_2 -> Mixed, incl. Chromosome partition, and RecF/RecN/SMC, N-terminal
CUN27376.1, parB_4, soj_7, symE_2, CUN27412.1 -> Mixed, incl. Toxin SymE-like, and Arc-type ribbon-helix-helix
noc_3, soj_4, CUN08780.1, CUN08821.1, CUN08837.1 -> Mixed, incl. HD domain, and ParB-like nuclease domain
CUM70322.1, CUM70335.1, flr, cdaR_1, CUM71792.1, yncF, CUM71832.1, gpsA, plsY, der_1, CUM71919.1, plsX, rssA, uppP_1, bcrC, spoVG, ugpQ, plsC, CUN03315.1, mlhB, CUN03355.1, CUN03381.1, CUN03414.1, CUN03434.1, ntpA, ntpB, CUN03496.1, CUN03518.1, CUN03541.1, CUN05539.1, cls, CUN09175.1, dagK, CUN12423.1, ytpA_2, uppP_2, CUN18279.1, pstS, pstC, pstA, pstB3, phoU_1, CUN19935.1, CUN19943.1, phoU_2, ppk -> Mixed, incl. Phosphate ion transport, and Glycerophospholipid metabolism
flr, cdaR_1, CUM71792.1, yncF, CUM71832.1, gpsA, plsY, der_1, CUM71919.1, plsX, uppP_1, bcrC, ugpQ, plsC, CUN05539.1, cls, CUN09175.1, dagK, ytpA_2, uppP_2, CUN18279.1, pstS, pstC, pstA, pstB3, phoU_1, CUN19935.1, CUN19943.1, phoU_2, ppk -> Mixed, incl. Phosphate ion transport, and Phospholipid metabolism
uppP_1, bcrC, ugpQ, plsC, CUN05539.1, cls, CUN09175.1, dagK, ytpA_2, uppP_2, CUN18279.1, pstS, pstC, pstA, pstB3, phoU_1, CUN19935.1, CUN19943.1, phoU_2, ppk -> Mixed, incl. Phosphate ion transport, and Glycerophospholipid metabolism
uppP_1, bcrC, ugpQ, plsC, CUN05539.1, cls, CUN09175.1, dagK, ytpA_2, uppP_2, CUN18279.1, ppk -> Mixed, incl. Glycerophospholipid metabolism, and Acid phosphatase homologues
ugpQ, plsC, CUN09175.1, dagK, ytpA_2, CUN18279.1 -> Mixed, incl. Glycerophosphodiester phosphodiesterase domain, and NAD+ kinase activity
pstS, pstC, pstA, pstB3, phoU_1 -> Phosphate ion transport
rho, mfd, dinG_1, rpoZ, rpoA, nusG, rpoB, rpoC, CUN11061.1, CUN22982.1 -> RNA polymerase, and Transcription termination
flr, cdaR_1, CUM71792.1, yncF, CUM71832.1, gpsA, plsY, der_1, CUM71919.1, plsX -> Mixed, incl. Phospholipid metabolism, and dUTPase
gpsA, plsY, der_1, CUM71919.1, plsX -> Phospholipid metabolism, and PDZ domain 6
flr, cdaR_1, CUM71792.1, yncF, CUM71832.1 -> Mixed, incl. dUTPase, and FMN-binding split barrel
CUN03315.1, mlhB, CUN03355.1, CUN03381.1, CUN03414.1, CUN03434.1, ntpA, ntpB, CUN03496.1, CUN03518.1, CUN03541.1 -> Mixed, incl. Proton-transporting ATPase activity, rotational mechanism, and ATP synthase subunit C
CUN03414.1, ntpA, ntpB, CUN03496.1, CUN03518.1, CUN03541.1 -> Proton-transporting ATPase activity, rotational mechanism, and ATP synthase subunit C
rpoZ, rpoA, rpoB, rpoC, CUN11061.1 -> RNA polymerase
tmcAL, nrnA_2, mepA_4, rsmI, yfiC, tpl, speA, nhoA, CUM82587.1, CUM84140.1, rny, bioY2, rlmCD_1, yhaM, CUN02011.1, CUN02024.1, ecsA_1, CUN02059.1, CUN02104.1, scfA, ydeM, yehY, opuCC, cysA_1, yehW, CUN20143.1, CUN24592.1, CUN24620.1, CUN24635.1, patA, trmL, ecfA1, ecfA2, ecfT_2, truA_1 -> Mixed, incl. RNA modification, and ABC transporter, CbiO/EcfA subunit
tmcAL, nrnA_2, mepA_4, rsmI, yfiC, tpl, speA, nhoA, CUM82587.1, rny, bioY2, rlmCD_1, yhaM, scfA, ydeM, yehY, opuCC, cysA_1, yehW, CUN20143.1, CUN24592.1, CUN24620.1, CUN24635.1, patA, trmL, ecfA1, ecfA2, ecfT_2, truA_1 -> Mixed, incl. RNA modification, and ABC transporter, CbiO/EcfA subunit
mepA_4, rsmI, yfiC, tpl, speA, nhoA, CUM82587.1, rny, rlmCD_1, yhaM, scfA, ydeM, yehY, opuCC, cysA_1, yehW -> Mostly uncharacterized, incl. HD domain, and GIY-YIG endonuclease
mepA_4, rsmI, yfiC, tpl, CUM82587.1, rny -> Mixed, incl. GIY-YIG endonuclease, and K Homology domain, type 1
speA, nhoA, scfA, ydeM, yehY, opuCC, cysA_1, yehW -> Mixed, incl. Organic cation transport, and 4Fe4S-binding SPASM domain
tmcAL, nrnA_2, bioY2, CUN20143.1, CUN24592.1, CUN24620.1, CUN24635.1, patA, trmL, ecfA1, ecfA2, ecfT_2, truA_1 -> Mixed, incl. ABC transporter, CbiO/EcfA subunit, and tRNA processing
bioY2, CUN20143.1, ecfA1, ecfA2, ecfT_2 -> ABC transporter, CbiO/EcfA subunit, and ECF transporter, substrate-specific component-like
CUN24592.1, CUN24620.1, CUN24635.1, patA, trmL, truA_1 -> Mixed, incl. tRNA pseudouridine synthase, and Putative peptidoglycan binding domain
CUM84140.1, CUN02011.1, CUN02024.1, ecsA_1, CUN02059.1 -> Mixed, incl. Biosynthesis of unsaturated fatty acids, and Protein deacylation
mdtK_1, lacA, CUM76457.1, CUM76477.1, rnhB, sipP, smf_1, comM, CUM79698.1, CUM80301.1, smf_2, CUM96603.1, CUM99978.1, smf_3, CUN07836.1, CUN20024.1 -> Mixed, incl. Horizontal gene transfer, and Maltose acetyltransferase
smf_1, comM, CUM79698.1, CUM96603.1, CUN07836.1, CUN20024.1 -> Horizontal gene transfer, and Type IV leader peptidase family
lacA, CUM76457.1, CUM76477.1, rnhB, sipP -> Mixed, incl. Maltose acetyltransferase, and Cellular cation homeostasis
gpmI, CUM86664.1, CUM86685.1, CUM91836.1, CUM91856.1, focA, CUN06886.1, CUN07539.1, CUN14773.1, CUN14787.1, CUN14808.1, ubiB, ribU, CUN16664.1, CUN16678.1, yrdA, CUN22381.1, CUN22389.1, CUN22399.1, CUN22407.1, CUN22415.1 -> Mixed, incl. Phosphoglycerate mutase activity, and Nitrogen metabolism
gpmI, CUM91836.1, CUM91856.1, focA, CUN07539.1, CUN14773.1, CUN14787.1, CUN14808.1, ubiB, ribU, yrdA, CUN22381.1, CUN22389.1, CUN22399.1, CUN22407.1, CUN22415.1 -> Mostly uncharacterized, incl. Phosphoglycerate mutase activity, and Heparin binding
